Pentose and glucuronate interconversions in Budvicia aquatica DSM 5075 ATCC 35567
Subsystem of EMBL GEMs Budvicia aquatica DSM 5075 ATCC 35567, a genome-scale metabolic model of Budvicia aquatica DSM 5075 ATCC 35567. It holds 3 reactions and 2 genes.
The model file names no subsystems; reactions are grouped by the subsystem or pathway that their identifiers have in BiGG, VMH, KEGG or MetaCyc, so a group may be only a fragment of its pathway.

1. Ribitol transport in via proton symporter (Rbtt2)
   H+ [extracellular space] + Ribitol [extracellular space] => H+ [cytosol] + Ribitol [cytosol]
   Genes: WP_029094931.1

2. Ribitol dehydrogenase (RBTDG), EC 1.1.1.56
   NAD+ + Ribitol <=> H+ + NADH + D-Ribulose  (cytosol)

3. RBK Dr (RBK_Dr), EC 2.7.1.16, 2.7.1.47
   ATP + D-Ribulose => ADP + H+ + D-Ribulose 5-phosphate  (cytosol)
   Genes: WP_029094822.1